# Coenzyme metabolism > lipoic acid biosynthesis

Organism: Pisum sativum
Source: MapMan bin assignment (PLAZA 5.0)

Coenzyme metabolism > lipoic acid biosynthesis > lipoate synthase (2):
Psat5g270520, Psat6g139920

Coenzyme metabolism > lipoic acid biosynthesis > lipoyltransferase (3):
- Psat0s2724g0080
- Psat5g144200
- Psat6g214760

Identifier: 7.15
Parent bin: Coenzyme metabolism
Child terms with annotated genes: Coenzyme metabolism > lipoic acid biosynthesis > lipoate synthase (2); Coenzyme metabolism > lipoic acid biosynthesis > lipoyltransferase (3)
